Pathway: Degradation of flavonoids - Xylocopilactobacillus apis
KEGG pathway xak00946
Organism: Xylocopilactobacillus apis (Prokaryotes > Bacteria > Bacilli > Xylocopilactobacillus)
Genes are placed on KEGG's reference pathway by orthology. The organism may not use every step.
Class: Metabolism > Biosynthesis of other secondary metabolites

[Reactions]
- Rutin => Isoquercitrin. Rutin + H2O <=> Isoquercitrin + beta-L-Rhamnose (R13063, EC 3.2.1.40). Catalysed by alpha-L-rhamnosidase: KIMC2_11920, KIMC2_15160.
- Naringin => Naringenin 7-O-beta-D-glucoside. Naringin + H2O <=> Naringenin 7-O-beta-D-glucoside + beta-L-Rhamnose (R13064, EC 3.2.1.40). Catalysed by alpha-L-rhamnosidase: KIMC2_11920, KIMC2_15160.
